Butanoate metabolism - Lactobacillus ultunensis
KEGG pathway luu00650
Organism: Lactobacillus ultunensis (Prokaryotes > Bacteria > Bacilli > Lactobacillus)
The steps and any description are KEGG's general ones. This genome's genes are matched to them by orthology.
Class: Metabolism > Carbohydrate metabolism

[Reactions]
- Acetyl-CoA <=> Acetoacetyl-CoA. 2 Acetyl-CoA <=> CoA + Acetoacetyl-CoA (R00238, EC 2.3.1.9). Catalysed by acetyl-CoA C-acetyltransferase: H4B44_08025.
- Acetoacetyl-CoA + Acetyl-CoA => (S)-3-Hydroxy-3-methylglutaryl-CoA. (S)-3-Hydroxy-3-methylglutaryl-CoA + CoA <=> Acetyl-CoA + H2O + Acetoacetyl-CoA (R01978, EC 2.3.3.10). Catalysed by hydroxymethylglutaryl-CoA synthase: H4B44_08015.
- Succinate semialdehyde => Succinate. Succinate semialdehyde + NAD+ + H2O <=> Succinate + NADH + H+ (R00713, EC 1.2.1.16). Catalysed by succinate-semialdehyde dehydrogenase / glutarate-semialdehyde dehydrogenase: H4B44_09065.
- Succinate semialdehyde => Succinate. Succinate semialdehyde + NADP+ + H2O <=> Succinate + NADPH + H+ (R00714, EC 1.2.1.16, 1.2.1.79). Catalysed by succinate-semialdehyde dehydrogenase / glutarate-semialdehyde dehydrogenase: H4B44_09065.
- Diacetyl => (S)-Acetoin. Diacetyl + NADH + H+ <=> (S)-Acetoin + NAD+ (R09078, EC 1.1.1.304). Catalysed by meso-butanediol dehydrogenase / (S,S)-butanediol dehydrogenase / diacetyl reductase: H4B44_08910.
- (S)-Acetoin <=> (S,S)-Butane-2,3-diol. (S,S)-Butane-2,3-diol + NAD+ <=> (S)-Acetoin + NADH + H+ (R03707, EC 1.1.1.76). Catalysed by meso-butanediol dehydrogenase / (S,S)-butanediol dehydrogenase / diacetyl reductase: H4B44_08910.
- Butanal => Butanoyl-CoA. Butanal + CoA + NAD+ <=> Butanoyl-CoA + NADH + H+ (R01172, EC 1.2.1.10). Catalysed by acetaldehyde dehydrogenase / alcohol dehydrogenase: adhE (H4B44_08975).
- meso-2,3-Butanediol <=> (R)-Acetoin. meso-2,3-Butanediol + NAD+ <=> (R)-Acetoin + NADH + H+ (R10505, EC 1.1.1.-). Catalysed by meso-butanediol dehydrogenase / (S,S)-butanediol dehydrogenase / diacetyl reductase: H4B44_08910.
